Protoporphyrin-IX biosynthesis in Desulfobacter postgatei 2ac9

Class: Porphyrin-containing compound metabolism. Proteins placed by automatic annotation (unreviewed entries).

Sub-pathway: 5-aminolevulinate from L-glutamyl-tRNA(Glu)
Step 1 of 2: glutamyl-tRNA reductase (EC 1.2.1.70). Genes: hemA (DespoDRAFT_00995, I5B0F8)
  (S)-4-amino-5-oxopentanoate + tRNA(Glu) + NADP(+) = L-glutamyl-tRNA(Glu) + NADPH + H(+) [RHEA:12344]
Step 2 of 2: glutamate-1-semialdehyde 2,1-aminomutase (EC 5.4.3.8). Genes: hemL (DespoDRAFT_02807, I5B564)
  (S)-4-amino-5-oxopentanoate = 5-aminolevulinate [RHEA:14265]

Sub-pathway: coproporphyrinogen-III from 5-aminolevulinate
Step 1 of 4: porphobilinogen synthase (EC 4.2.1.24). Genes: DespoDRAFT_01088 (I5B0P6)
  2 5-aminolevulinate = porphobilinogen + 2 H2O + H(+) [RHEA:24064]
Step 2 of 4: hydroxymethylbilane synthase (EC 2.5.1.61). Genes: hemC (DespoDRAFT_02493, I5B4C8)
  4 porphobilinogen + H2O = hydroxymethylbilane + 4 NH4(+) [RHEA:13185]
